Toluene degradation - Chitinibacter mangrovi
KEGG pathway cmav00623
Organism: Chitinibacter mangrovi (Prokaryotes > Bacteria > Betaproteobacteria > Chitinibacter)
Derived from the reference map by orthology, which does not show that the pathway is active here.
Only part of this genome's gene assignments is listed here.
Class: Metabolism > Xenobiotics biodegradation and metabolism

[Reactions]
3-Chloro-2-methyldienelactone => 3-Chloro-2-methylmaleylacetate. 3-Chloro-2-methyldienelactone + H2O <=> 3-Chloro-2-methylmaleylacetate (R09220, EC 3.1.1.45). Catalysed by carboxymethylenebutenolidase: ABHF33_10095.
2-Chloro-5-methyl-cis-dienelactone => 2-Chloro-5-methylmaleylacetate. 2-Chloro-5-methyl-cis-dienelactone + H2O <=> 2-Chloro-5-methylmaleylacetate (R09222, EC 3.1.1.45). Catalysed by carboxymethylenebutenolidase: ABHF33_10095.
